Tricarboxylic acid cycle in Pseudomonas panipatensis

Class: Carbohydrate metabolism. Proteins placed by automatic annotation (unreviewed entries).

Sub-pathway: succinate from succinyl-CoA (ligase route)
Step 1 of 1: succinate--CoA ligase (ADP-forming) (EC 6.2.1.5); succinate--CoA ligase (GDP-forming) (EC 6.2.1.4). Genes: sucC (SAMN05216272_103247, A0A1G8FHD7), sucD (SAMN05216272_103248, A0A1G8FHF4)
  succinate + ATP + CoA = succinyl-CoA + ADP + phosphate [RHEA:17661]
  GTP + succinate + CoA = succinyl-CoA + GDP + phosphate [RHEA:22120]

Sub-pathway: fumarate from succinate (eukaryal route)
Step 1 of 1: succinate dehydrogenase (EC 1.3.5.1). Genes: SAMN05216272_103240 (A0A1G8FH41)
  a quinone + succinate = fumarate + a quinol [RHEA:40523]

Sub-pathway: (S)-malate from fumarate
Step 1 of 1: fumarate hydratase (EC 4.2.1.2). Genes: fumC (SAMN05216272_104193, A0A1G8GDR9)
  (S)-malate = fumarate + H2O [RHEA:12460]

Sub-pathway: oxaloacetate from (S)-malate (quinone route)
Step 1 of 1: malate dehydrogenase (quinone) (EC 1.1.5.4). Genes: mqo (SAMN05216272_102365, A0A1G8E6T8)
  (S)-malate + a quinone = a quinol + oxaloacetate [RHEA:46012]

Sub-pathway: isocitrate from oxaloacetate
Step 1 of 2: citrate synthase (unknown stereospecificity) (EC 2.3.3.16); citrate (Si)-synthase (EC 2.3.3.1). Genes: SAMN05216272_103237 (A0A1G8FH02)
  oxaloacetate + acetyl-CoA + H2O = citrate + CoA + H(+) [RHEA:16845]
Step 1 of 2: citrate synthase (unknown stereospecificity) (EC 2.3.3.16); citrate (Si)-synthase (EC 2.3.3.1); 2-methylcitrate synthase (EC 2.3.3.5). Genes: SAMN05216272_102475 (A0A1G8ECV6)
  oxaloacetate + acetyl-CoA + H2O = citrate + CoA + H(+) [RHEA:16845]
  propanoyl-CoA + oxaloacetate + H2O = (2S,3S)-2-methylcitrate + CoA + H(+) [RHEA:23780]
Step 2 of 2: aconitate hydratase (EC 4.2.1.3). Genes: SAMN05216272_103318 (A0A1G8FLJ5)
  citrate = D-threo-isocitrate [RHEA:10336]
Step 2 of 2: aconitate hydratase (EC 4.2.1.3); 2-methylisocitrate dehydratase (EC 4.2.1.99). Genes: SAMN05216272_103134 (A0A1G8FAY8)
  citrate = D-threo-isocitrate [RHEA:10336]
  (2S,3R)-3-hydroxybutane-1,2,3-tricarboxylate = 2-methyl-cis-aconitate + H2O [RHEA:17941]

Not placed at a step:
Other members. Genes: SAMN05216272_103239 (A0A1G8FH30)
